A KEGG organism pathway
Organism: Thermoclostridium stercorarium subsp. stercorarium DSM 8532 (Prokaryotes > Bacteria > Clostridia > Thermoclostridium)
Derived from the reference map by orthology, which does not show that the pathway is active here.

Interactions and regulation (reference wiring, genes placed by orthology)
Key: -> activation, -| inhibition, => induced expression, =| repressed expression, --- binding, -+- dissociation, ..> indirect effect, -/- lost interaction, ... state change.
lacC is linked to beta-D-Fructose 1,6-bisphosphate (relation type not given)

Genes
Cst_c24190: phosphotransferase system HPr family [K02784]
hPr (Cst_c21520): phosphotransferase system, phosphocarrier protein HPr [K02784]
lacC (Cst_c12040): tagatose-6-phosphate kinase LacC [K00882; EC 2.7.1.56]

This pathway is Phosphotransferase system (PTS) - Thermoclostridium stercorarium subsp. stercorarium DSM 8532.
KEGG pathway css02060
Class: Environmental Information Processing > Membrane transport

The phosphoenolpyruvate (PEP)-dependent phosphotransferase system (PTS) is a major mechanism used by bacteria for uptake of carbohydrates, particularly hexoses, hexitols, and disaccharides, where the source of energy is from PEP. The PTS consists of two general components, enzyme I (EI) and histidine phosphocarrier protein (HPr), and of membrane-bound sugar specific permeases (enzymes II). Each enzyme II (EII) complex consists of one or two hydrophobic integral membrane domains (domains C and D) and two hydrophilic domains (domains A and B). EII complexes may exist as distinct proteins or as a single multidomain protein. The PTS catalyzes the uptake of carbohydrates and their conversion into their respective phosphoesters during transport. There are four successive phosphoryl transfers in the PTS. Initial autophosphorylation of EI, using PEP as a substrate, is followed by transfer of the phosphoryl group from EI to HPr. EIIA catalyzes the self-phosphoryl transfer from HPr after which the phosphoryl group is transferred to histidine or cysteine residues of EIIB. The sugar is transported through the membrane-bound EIIC and is phosphorylated by the appropriate sugar-specific EIIB.
